MapMan bin: Vesicle trafficking > post-Golgi trafficking > target membrane fusion > membrane fusion complexes > R-type SNARE longin components > VAMP7-group component
Species: Setaria italica
Database: MapMan bin assignment (PLAZA 5.0)
Identifier: 22.3.5.1.5.1
Parent bin: Vesicle trafficking > post-Golgi trafficking > target membrane fusion > membrane fusion complexes > R-type SNARE longin components

Genes assigned to this bin (9):
- Seita.6G243100
- Seita.9G049300
- Seita.2G071400
- Seita.6G002200
- Seita.9G528300
- Seita.1G355600
- Seita.2G097000
- Seita.4G056200
- Seita.3G407800
